# Two-component system - Borrelia parkeri
KEGG pathway bpak02020
Organism: Borrelia parkeri (Prokaryotes > Bacteria > Spirochaetota > Borrelia)
Genes are placed on KEGG's reference pathway by orthology. The organism may not use every step.
Class: Environmental Information Processing > Signal transduction

Two-component signal transduction systems enable bacteria to sense, respond, and adapt to changes in their environment or in their intracellular state. Each two-component system consists of a sensor protein-histidine kinase (HK) and a response regulator (RR). In the prototypical two-component pathway, the sensor HK phosphorylates its own conserved His residue in response to a signal(s) in the environment. Subsequently, the phosphoryl group of HK is transferred onto a specific Asp residue on the RR. The activated RR can then effect changes in cellular physiology, often by regulating gene expression. Two-component pathways thus often enable cells to sense and respond to stimuli by inducing changes in transcription.

Interactions and regulation (reference wiring, genes placed by orthology)
The complex of X966_02865 [cheA]/X966_03400 [cheA] + X966_02925 [mcp] group (X966_02925 [mcp], X966_03010 [mcp], X966_03015 [mcp], X966_03455 [mcp], X966_03460 [mcp]) + X966_01570 [cheW]/X966_02855 [cheW]/X966_03405 [cheW] activates X966_02780 [cheY]/X966_02880 [cheY]/X966_03415 [cheY] and X966_02050 [cheB]/X966_02870 [cheB] by phosphorylation.
X966_02050 [cheB]/X966_02870 [cheB] inhibits X966_02925 [mcp] group by demethylation.
X966_00200 [cheR]/X966_02045 [cheR] activates X966_02925 [mcp] group by methylation.
X966_02075 [hk1] activates X966_02070 [rrp1] by phosphorylation.
X966_02070 [rrp1] is linked to 3',5'-Cyclic diGMP (relation type not given).

Genes
X966_01070: phosphate ABC transporter substrate-binding protein [K02040]
X966_00510: serine protease [K04771; EC 3.4.21.107]
X966_04065: protease Do [K04771; EC 3.4.21.107]
flaB (X966_00725): flagellin FlaB [K02406]
X966_01415: Motility protein A [K02556]
X966_02180: chromosomal replication initiation protein [K02313]
X966_02945: D-alanyl-D-alanine carboxypeptidase [K07260; EC 3.4.17.14]
X966_03915: sensory histidine kinase [K13533; EC 2.7.13.3]
X966_00890: carbon storage regulator [K03563]
X966_00535: acetyl-CoA acetyltransferase [K00626; EC 2.3.1.9]
X966_01995: glutamate transporter [K11103]
X966_00200: chemotaxis protein CheR [K00575; EC 2.1.1.80]
X966_02045: chemotaxis protein CheR [K00575; EC 2.1.1.80]
X966_02925: chemotaxis protein [K03406]
X966_03010: chemotaxis protein [K03406]
X966_03015: chemotaxis protein [K03406]
X966_03455: chemotaxis protein [K03406]
X966_03460: chemotaxis protein [K03406]
X966_01570: chemotaxis protein CheW [K03408]
X966_02855: chemotaxis protein CheW [K03408]
X966_03405: chemotaxis protein CheW [K03408]
X966_02865: chemotaxis protein CheA [K03407; EC 2.7.13.3]
X966_03400: chemotaxis protein CheA [K03407; EC 2.7.13.3]
X966_02780: hisitidine kinase [K03413]
X966_02880: chemotaxis protein CheY [K03413]
X966_03415: chemotaxis protein CheY [K03413]
X966_02050: chemotaxis protein CheY [K03412; EC 3.1.1.61, 3.5.1.44]
X966_02870: chemotaxis protein-glutamate methylesterase [K03412; EC 3.1.1.61, 3.5.1.44]
X966_02075: sensory histidine kinase [K02489; EC 2.7.13.3]
X966_02070: diguanylate cyclase [K18444]
X966_00700: transporter [K12340]
